L-lysine biosynthesis via DAP pathway in Chryseobacterium nematophagum

Class: Amino-acid biosynthesis. Proteins placed by automatic annotation (unreviewed entries).

Sub-pathway: (S)-tetrahydrodipicolinate from L-aspartate
Step 1 of 4: homoserine dehydrogenase (EC 1.1.1.3). Genes: D1632_04260 (A0A3M7LEN8)
  L-homoserine + NADP(+) = L-aspartate 4-semialdehyde + NADPH + H(+) [RHEA:15761]
  L-homoserine + NAD(+) = L-aspartate 4-semialdehyde + NADH + H(+) [RHEA:15757]
Step 1 of 4: aspartate kinase (EC 2.7.2.4). Genes: D1632_07525 (A0A3M7LBW8)
  L-aspartate + ATP = 4-phospho-L-aspartate + ADP [RHEA:23776]
Step 1 of 4: aspartate kinase (EC 2.7.2.4); homoserine dehydrogenase (EC 1.1.1.3). Genes: D1632_16450 (A0A3M7L8C5)
  L-aspartate + ATP = 4-phospho-L-aspartate + ADP [RHEA:23776]
  L-homoserine + NADP(+) = L-aspartate 4-semialdehyde + NADPH + H(+) [RHEA:15761]
  L-homoserine + NAD(+) = L-aspartate 4-semialdehyde + NADH + H(+) [RHEA:15757]
Step 2 of 4: aspartate-semialdehyde dehydrogenase (EC 1.2.1.11). Genes: asd (D1632_03265, A0A3M7LE45)
  L-aspartate 4-semialdehyde + phosphate + NADP(+) = 4-phospho-L-aspartate + NADPH + H(+) [RHEA:24284]
Step 3 of 4: 4-hydroxy-tetrahydrodipicolinate synthase (EC 4.3.3.7). Genes: dapA (D1632_15830, A0A3M7LAL7)
  L-aspartate 4-semialdehyde + pyruvate = (2S,4S)-4-hydroxy-2,3,4,5-tetrahydrodipicolinate + H2O + H(+) [RHEA:34171]
Step 4 of 4: 4-hydroxy-tetrahydrodipicolinate reductase (EC 1.17.1.8). Genes: dapB (D1632_14620, A0A3M7L7R7)
  (S)-2,3,4,5-tetrahydrodipicolinate + NADP(+) + H2O = (2S,4S)-4-hydroxy-2,3,4,5-tetrahydrodipicolinate + NADPH + H(+) [RHEA:35331]
  (S)-2,3,4,5-tetrahydrodipicolinate + NAD(+) + H2O = (2S,4S)-4-hydroxy-2,3,4,5-tetrahydrodipicolinate + NADH + H(+) [RHEA:35323]

Sub-pathway: DL-2,6-diaminopimelate from LL-2,6-diaminopimelate
Step 1 of 1: diaminopimelate epimerase (EC 5.1.1.7). Genes: dapF (D1632_09325, A0A3M7LE80)
  (2S,6S)-2,6-diaminopimelate = meso-2,6-diaminopimelate [RHEA:15393]

Sub-pathway: L-lysine from DL-2,6-diaminopimelate
Step 1 of 1: diaminopimelate decarboxylase (EC 4.1.1.20). Genes: lysA (D1632_01360, A0A3M7TKQ9)
  meso-2,6-diaminopimelate + H(+) = L-lysine + CO2 [RHEA:15101]
